Phosphatidylglycerol biosynthesis in Thiopseudomonas denitrificans

Class: Phospholipid metabolism. Proteins placed by automatic annotation (unreviewed entries).

Sub-pathway: phosphatidylglycerol from CDP-diacylglycerol
Step 2 of 2: phosphatidylglycerophosphatase (EC 3.1.3.27). Genes: DFQ45_11045 (A0A4R6TT53)
  a 1,2-diacyl-sn-glycero-3-phospho-(1'-sn-glycero-3'-phosphate) + H2O = a 1,2-diacyl-sn-glycero-3-phospho-(1'-sn-glycerol) + phosphate [RHEA:33751]
